A KEGG organism pathway
Organism: Nilaparvata lugens (brown planthopper) (Eukaryotes > Animals > Insects > other Insecta)
The steps and any description are KEGG's general ones. This genome's genes are matched to them by orthology.

[Reactions]
  L-Cysteine => 3-Sulfino-L-alanine. L-Cysteine + Oxygen <=> 3-Sulfino-L-alanine (R00893, EC 1.13.11.20). Catalysed by cysteine dioxygenase: 111047156.
  L-Cysteate => Taurine. L-Cysteate <=> Taurine + CO2 (R01682, EC 4.1.1.15, 4.1.1.29). Catalysed by glutamate decarboxylase: Gad1 (111053128); sulfinoalanine decarboxylase / aspartate 1-decarboxylase: 111063859, black (111048401).
  Taurine => 5-L-Glutamyl-taurine. (5-L-Glutamyl)-peptide + Taurine <=> Peptide + 5-L-Glutamyl-taurine (R01687, EC 2.3.2.2). Catalysed by gamma-glutamyltranspeptidase / glutathione hydrolase: 120350919, 120351100; gamma-glutamyltranspeptidase / glutathione hydrolase / leukotriene-C4 hydrolase: 111051055, 111051762, 120350922, 111053427, 111053586, 111053932, 111048961, 111049370.
  3-Sulfino-L-alanine => Hypotaurine. 3-Sulfino-L-alanine <=> Hypotaurine + CO2 (R02466, EC 4.1.1.15, 4.1.1.29). Catalysed by glutamate decarboxylase: Gad1; sulfinoalanine decarboxylase / aspartate 1-decarboxylase: 111063859, black.
  Cysteamine => Hypotaurine. Cysteamine + Oxygen <=> Hypotaurine (R02467, EC 1.13.11.19). Catalysed by cysteamine dioxygenase: 120348727, 111048066.

[Compounds on the reference map, across all species]
Pyruvate; Acetyl-CoA; L-Glutamate; 2-Oxoglutarate; Acetate; L-Alanine; Acetaldehyde; Sulfite; L-Cysteine; Acetyl phosphate; Taurine; L-Cysteate; Hypotaurine; Sulfoacetaldehyde; 3-Sulfino-L-alanine; Cysteamine; Taurocyamine; N-Phosphotaurocyamine; Taurocholate; 2-Hydroxyethanesulfonate; 5-L-Glutamyl-taurine; Aminoacetaldehyde; Sulfoacetate; Sulfoacetyl-CoA

The pathway described above: Taurine and hypotaurine metabolism - Nilaparvata lugens (brown planthopper)
KEGG pathway nlu00430
Class: Metabolism > Metabolism of other amino acids

[Related pathways]
  Cysteine and methionine metabolism; Glutathione metabolism; Pyruvate metabolism; Sulfur metabolism
